A KEGG organism pathway
Organism: Legionella longbeachae (Prokaryotes > Bacteria > other Gammaproteobacteria > Legionella)
Derived from the reference map by orthology, which does not show that the pathway is active here.

Reactions
- L-Methionine => S-Adenosyl-L-methionine. Orthophosphate + Diphosphate + S-Adenosyl-L-methionine <=> ATP + L-Methionine + H2O (R00177, EC 2.5.1.6). Catalysed by S-adenosylmethionine synthetase: metK (LLO_2502).
- 3-Dehydroshikimate => 3,5-Dehydroshikimate. 3-Dehydroshikimate + NADP+ <=> 3,5-Dehydroshikimate + NADPH + H+ (R12885, EC 1.1.1.25). Catalysed by shikimate dehydrogenase: aroE (LLO_0262).

Name of this pathway: Biosynthesis of various plant secondary metabolites - Legionella longbeachae
KEGG pathway llo00999
Class: Metabolism > Biosynthesis of other secondary metabolites
